Vesicle trafficking > post-Golgi trafficking > vesicle tethering > TRAPP-II complex-specific components > component TRAPPC2L
Fragaria vesca, MapMan bin assignment (PLAZA 5.0)

Identifier: 22.3.4.6.3
Parent bin: Vesicle trafficking > post-Golgi trafficking > vesicle tethering > TRAPP-II complex-specific components

Genes assigned to this bin (1):
- FvH4_2g15500
